Pathway: Peptidoglycan biosynthesis - Campylobacter vicugnae
KEGG pathway camz00550
Organism: Campylobacter vicugnae (Prokaryotes > Bacteria > Campylobacterota > Campylobacter)
Derived from the reference map by orthology, which does not show that the pathway is active here.
Class: Metabolism > Glycan biosynthesis and metabolism

## Reactions
UDP-N-acetyl-alpha-D-glucosamine => UDP-N-acetyl-3-(1-carboxyvinyl)-D-glucosamine. Phosphoenolpyruvate + UDP-N-acetyl-alpha-D-glucosamine <=> UDP-N-acetyl-3-(1-carboxyvinyl)-D-glucosamine + Orthophosphate (R00660, EC 2.5.1.7). Catalysed by UDP-N-acetylglucosamine 1-carboxyvinyltransferase: murA (CVIC12175_0681).
UDP-N-acetyl-3-(1-carboxyvinyl)-D-glucosamine => UDP-N-acetylmuramate. UDP-N-acetylmuramate + NAD+ <=> UDP-N-acetyl-3-(1-carboxyvinyl)-D-glucosamine + NADH + H+ (R03191, EC 1.3.1.98). Catalysed by UDP-N-acetylmuramate dehydrogenase: murB (CVIC12175_1580).
UDP-N-acetylmuramate => UDP-N-acetylmuramoyl-L-alanine. ATP + UDP-N-acetylmuramate + L-Alanine <=> ADP + Orthophosphate + UDP-N-acetylmuramoyl-L-alanine (R03193, EC 6.3.2.8). Catalysed by UDP-N-acetylmuramate--alanine ligase: murC (CVIC12175_1032).
UDP-N-acetylmuramoyl-L-alanine => UDP-N-acetylmuramoyl-L-alanyl-D-glutamate. ATP + UDP-N-acetylmuramoyl-L-alanine + D-Glutamate <=> ADP + Orthophosphate + UDP-N-acetylmuramoyl-L-alanyl-D-glutamate (R02783, EC 6.3.2.9). Catalysed by UDP-N-acetylmuramoylalanine--D-glutamate ligase: murD (CVIC12175_0397).
UDP-N-acetylmuramoyl-L-alanyl-gamma-D-glutamyl-L-lysine + D-Alanyl-D-alanine => UDPMurNAc(oyl-L-Ala-D-gamma-Glu-L-Lys-D-Ala-D-Ala). ATP + UDP-N-acetylmuramoyl-L-alanyl-gamma-D-glutamyl-L-lysine + D-Alanyl-D-alanine <=> ADP + Orthophosphate + UDPMurNAc(oyl-L-Ala-D-gamma-Glu-L-Lys-D-Ala-D-Ala) (R04573, EC 6.3.2.10). Catalysed by UDP-N-acetylmuramoyl-tripeptide--D-alanyl-D-alanine ligase: murF (CVIC12175_0656).
UDPMurNAc(oyl-L-Ala-D-gamma-Glu-L-Lys-D-Ala-D-Ala) + di-trans,poly-cis-Undecaprenyl phosphate => MurAc(oyl-L-Ala-D-gamma-Glu-L-Lys-D-Ala-D-Ala)-diphospho-undecaprenol. UDPMurNAc(oyl-L-Ala-D-gamma-Glu-L-Lys-D-Ala-D-Ala) + di-trans,poly-cis-Undecaprenyl phosphate <=> UMP + MurAc(oyl-L-Ala-D-gamma-Glu-L-Lys-D-Ala-D-Ala)-diphospho-undecaprenol (R05629, EC 2.7.8.13). Catalysed by phospho-N-acetylmuramoyl-pentapeptide-transferase: mraY (CVIC12175_0396).
MurAc(oyl-L-Ala-D-gamma-Glu-L-Lys-D-Ala-D-Ala)-diphospho-undecaprenol => Undecaprenyl-diphospho-N-acetylmuramoyl-(N-acetylglucosamine)-L-alanyl-gamma-D-glutamyl-L-lysyl-D-alanyl-D-alanine. MurAc(oyl-L-Ala-D-gamma-Glu-L-Lys-D-Ala-D-Ala)-diphospho-undecaprenol + UDP-N-acetyl-alpha-D-glucosamine <=> Undecaprenyl-diphospho-N-acetylmuramoyl-(N-acetylglucosamine)-L-alanyl-gamma-D-glutamyl-L-lysyl-D-alanyl-D-alanine + UDP (R05662, EC 2.4.1.227). Catalysed by UDP-N-acetylglucosamine--N-acetylmuramyl-(pentapeptide) pyrophosphoryl-undecaprenol N-acetylglucosamine transferase: murG (CVIC12175_0767).
UDP-N-acetylmuramoyl-L-alanyl-D-glutamate => UDP-N-acetylmuramoyl-L-alanyl-gamma-D-glutamyl-meso-2,6-diaminopimelate. ATP + UDP-N-acetylmuramoyl-L-alanyl-D-glutamate + meso-2,6-Diaminoheptanedioate <=> ADP + Orthophosphate + UDP-N-acetylmuramoyl-L-alanyl-gamma-D-glutamyl-meso-2,6-diaminopimelate (R02788, EC 6.3.2.13). Catalysed by UDP-N-acetylmuramoyl-L-alanyl-D-glutamate--2,6-diaminopimelate ligase: murE (CVIC12175_0079).
UDP-N-acetylmuramoyl-L-alanyl-gamma-D-glutamyl-meso-2,6-diaminopimelate + D-Alanyl-D-alanine => UDP-N-acetylmuramoyl-L-alanyl-D-glutamyl-6-carboxy-L-lysyl-D-alanyl-D-alanine. ATP + UDP-N-acetylmuramoyl-L-alanyl-gamma-D-glutamyl-meso-2,6-diaminopimelate + D-Alanyl-D-alanine <=> ADP + Orthophosphate + UDP-N-acetylmuramoyl-L-alanyl-D-glutamyl-6-carboxy-L-lysyl-D-alanyl-D-alanine (R04617, EC 6.3.2.10). Catalysed by UDP-N-acetylmuramoyl-tripeptide--D-alanyl-D-alanine ligase: murF.
UDP-N-acetylmuramoyl-L-alanyl-D-glutamyl-6-carboxy-L-lysyl-D-alanyl-D-alanine + di-trans,poly-cis-Undecaprenyl phosphate => Undecaprenyl-diphospho-N-acetylmuramoyl-L-alanyl-D-glutamyl-meso-2,6-diaminopimeloyl-D-alanyl-D-alanine. UDP-N-acetylmuramoyl-L-alanyl-D-glutamyl-6-carboxy-L-lysyl-D-alanyl-D-alanine + di-trans,poly-cis-Undecaprenyl phosphate <=> UMP + Undecaprenyl-diphospho-N-acetylmuramoyl-L-alanyl-D-glutamyl-meso-2,6-diaminopimeloyl-D-alanyl-D-alanine (R05630, EC 2.7.8.13). Catalysed by phospho-N-acetylmuramoyl-pentapeptide-transferase: mraY.
Undecaprenyl-diphospho-N-acetylmuramoyl-L-alanyl-D-glutamyl-meso-2,6-diaminopimeloyl-D-alanyl-D-alanine => Undecaprenyl-diphospho-N-acetylmuramoyl-(N-acetylglucosamine)-L-alanyl-D-glutamyl-meso-2,6-diaminopimeloyl-D-alanyl-D-alanine. Undecaprenyl-diphospho-N-acetylmuramoyl-L-alanyl-D-glutamyl-meso-2,6-diaminopimeloyl-D-alanyl-D-alanine + UDP-N-acetyl-alpha-D-glucosamine <=> Undecaprenyl-diphospho-N-acetylmuramoyl-(N-acetylglucosamine)-L-alanyl-D-glutamyl-meso-2,6-diaminopimeloyl-D-alanyl-D-alanine + UDP (R05032, EC 2.4.1.227). Catalysed by UDP-N-acetylglucosamine--N-acetylmuramyl-(pentapeptide) pyrophosphoryl-undecaprenol N-acetylglucosamine transferase: murG.
UDP-N-acetyl-3-(1-carboxyvinyl)-D-glucosamine => UDP-N-acetylmuramate. UDP-N-acetylmuramate + NADP+ <=> UDP-N-acetyl-3-(1-carboxyvinyl)-D-glucosamine + NADPH + H+ (R03192, EC 1.3.1.98). Catalysed by UDP-N-acetylmuramate dehydrogenase: murB.
D-Alanine <=> D-Alanyl-D-alanine. ATP + 2 D-Alanine <=> ADP + Orthophosphate + D-Alanyl-D-alanine (R01150, EC 6.3.2.4). Catalysed by D-alanine-D-alanine ligase: ddlA (CVIC12175_0653).
trans,trans-Farnesyl diphosphate => di-trans,poly-cis-Undecaprenyl diphosphate. trans,trans-Farnesyl diphosphate + 8 Isopentenyl diphosphate <=> di-trans,poly-cis-Undecaprenyl diphosphate + 8 Diphosphate (R06447, EC 2.5.1.31). Catalysed by undecaprenyl diphosphate synthase: ispU (CVIC12175_0916).
di-trans,poly-cis-Undecaprenyl diphosphate => di-trans,poly-cis-Undecaprenyl phosphate. di-trans,poly-cis-Undecaprenyl diphosphate + H2O <=> di-trans,poly-cis-Undecaprenyl phosphate + Orthophosphate (R05627, EC 3.6.1.27). Catalysed by undecaprenyl-diphosphatase: bacA (CVIC12175_0529).

## Other genes on the map
pbpA (CVIC12175_1122): penicillin-binding protein 1A [K05366; EC 2.4.99.28, 3.4.16.4]
ftsW (CVIC12175_0766): cell division protein, FtsW/RodA/SpoVE family [K03588; EC 2.4.99.28]
rodA (CVIC12175_0569): rod shape-determining protein [K05837; EC 2.4.99.28]
mrdA (CVIC12175_1005): penicillin-binding protein 2 [K05515; EC 3.4.16.4]
ftsI (CVIC12175_0663): cell division protein FtsI / penicillin-binding protein [K03587; EC 3.4.16.4]
